Organism: Acer truncatum
Source: MapMan bin assignment (PLAZA 5.0)

Component RINGLET/RLT (2):
Atru.chr10.1798, Atru.chr6.2869

Component ARID5 (2):
Atru.chr7.1779, Atru.chr7.1780

Component FHA (1):
Atru.chr6.1424

MapMan bin: Chromatin organisation > nucleosome remodeling > ISWI chromatin remodeling complexes > ISWI-CRA complex
Identifier: 12.4.2.3
Parent bin: Chromatin organisation > nucleosome remodeling > ISWI chromatin remodeling complexes
Child terms with annotated genes: Chromatin organisation > nucleosome remodeling > ISWI chromatin remodeling complexes > ISWI-CRA complex > component RINGLET/RLT (2); Chromatin organisation > nucleosome remodeling > ISWI chromatin remodeling complexes > ISWI-CRA complex > component ARID5 (2); Chromatin organisation > nucleosome remodeling > ISWI chromatin remodeling complexes > ISWI-CRA complex > component FHA (1)
